A KEGG organism pathway
Organism: Defluviicoccus sp. SSA4 (Prokaryotes > Bacteria > Alphaproteobacteria > Defluviicoccus)
Derived from the reference map by orthology, which does not show that the pathway is active here.

Reaction sequence 1 (genes listed for only part of it):
1) D-Glyceraldehyde 3-phosphate + Pyruvate <=> 1-Deoxy-D-xylulose 5-phosphate. Pyruvate + D-Glyceraldehyde 3-phosphate <=> 1-Deoxy-D-xylulose 5-phosphate + CO2 (R05636, EC 2.2.1.7). Catalysed by 1-deoxy-D-xylulose-5-phosphate synthase: HWD60_19645.
2) 1-Deoxy-D-xylulose 5-phosphate => 2-C-Methyl-D-erythritol 4-phosphate. 2-C-Methyl-D-erythritol 4-phosphate + NADP+ <=> 1-Deoxy-D-xylulose 5-phosphate + NADPH + H+ (R05688, EC 1.1.1.267). Catalysed by 1-deoxy-D-xylulose-5-phosphate reductoisomerase: HWD60_08695.
3) 2-C-Methyl-D-erythritol 4-phosphate => 4-(Cytidine 5'-diphospho)-2-C-methyl-D-erythritol. 2-C-Methyl-D-erythritol 4-phosphate + CTP <=> 4-(Cytidine 5'-diphospho)-2-C-methyl-D-erythritol + Diphosphate (R05633, EC 2.7.7.60). Catalysed by 2-C-methyl-D-erythritol 4-phosphate cytidylyltransferase / 2-C-methyl-D-erythritol 2,4-cyclodiphosphate synthase: HWD60_10745.
4) 4-(Cytidine 5'-diphospho)-2-C-methyl-D-erythritol => 2-Phospho-4-(cytidine 5'-diphospho)-2-C-methyl-D-erythritol. 4-(Cytidine 5'-diphospho)-2-C-methyl-D-erythritol + ATP <=> 2-Phospho-4-(cytidine 5'-diphospho)-2-C-methyl-D-erythritol + ADP (R05634, EC 2.7.1.148). Catalysed by 4-diphosphocytidyl-2-C-methyl-D-erythritol kinase: HWD60_14270.
5) 2-Phospho-4-(cytidine 5'-diphospho)-2-C-methyl-D-erythritol => 2-C-Methyl-D-erythritol 2,4-cyclodiphosphate. 2-Phospho-4-(cytidine 5'-diphospho)-2-C-methyl-D-erythritol <=> 2-C-Methyl-D-erythritol 2,4-cyclodiphosphate + CMP (R05637, EC 4.6.1.12). Catalysed by 2-C-methyl-D-erythritol 4-phosphate cytidylyltransferase / 2-C-methyl-D-erythritol 2,4-cyclodiphosphate synthase: HWD60_10745.
6) 2-C-Methyl-D-erythritol 2,4-cyclodiphosphate => 1-Hydroxy-2-methyl-2-butenyl 4-diphosphate. 2-C-Methyl-D-erythritol 2,4-cyclodiphosphate + 2 Reduced ferredoxin <=> 1-Hydroxy-2-methyl-2-butenyl 4-diphosphate + H2O + 2 Oxidized ferredoxin (R08689, EC 1.17.7.1). Catalysed by (E)-4-hydroxy-3-methylbut-2-enyl-diphosphate synthase: ispG (HWD60_18220). Alternatively: 1-Hydroxy-2-methyl-2-butenyl 4-diphosphate + H2O + Oxidized flavodoxin <=> 2-C-Methyl-D-erythritol 2,4-cyclodiphosphate + Reduced flavodoxin (R10859, EC 1.17.7.3). Catalysed by (E)-4-hydroxy-3-methylbut-2-enyl-diphosphate synthase: ispG.
7) 1-Hydroxy-2-methyl-2-butenyl 4-diphosphate => Isopentenyl diphosphate. 1-Hydroxy-2-methyl-2-butenyl 4-diphosphate + 2 Reduced ferredoxin + 2 H+ <=> Isopentenyl diphosphate + 2 Oxidized ferredoxin + H2O (R05884, EC 1.17.7.4). Catalysed by 4-hydroxy-3-methylbut-2-en-1-yl diphosphate reductase: ispH (HWD60_12220).
8) Isopentenyl diphosphate <=> Dimethylallyl diphosphate. Reaction R01123. No gene is listed for this step.

Further reactions:
* Acetyl-CoA <=> Acetoacetyl-CoA. 2 Acetyl-CoA <=> CoA + Acetoacetyl-CoA (R00238, EC 2.3.1.9). Catalysed by acetyl-CoA C-acetyltransferase: HWD60_06795, HWD60_10060.
* trans-Anhydromevalonate 5-phosphate => Isopentenyl phosphate. trans-Anhydromevalonate 5-phosphate <=> Isopentenyl phosphate + CO2 (R12895, EC 4.1.1.126). Catalysed by flavin prenyltransferase: HWD60_16675.
* 1-Hydroxy-2-methyl-2-butenyl 4-diphosphate => Dimethylallyl diphosphate. Dimethylallyl diphosphate + 2 Oxidized ferredoxin + H2O <=> 1-Hydroxy-2-methyl-2-butenyl 4-diphosphate + 2 Reduced ferredoxin + 2 H+ (R08210, EC 1.17.7.4). Catalysed by 4-hydroxy-3-methylbut-2-en-1-yl diphosphate reductase: ispH.
* trans,trans-Farnesyl diphosphate => di-trans,poly-cis-Undecaprenyl diphosphate. trans,trans-Farnesyl diphosphate + 8 Isopentenyl diphosphate <=> di-trans,poly-cis-Undecaprenyl diphosphate + 8 Diphosphate (R06447, EC 2.5.1.31). Catalysed by undecaprenyl diphosphate synthase: uppS (HWD60_08705).
* trans,trans-Farnesyl diphosphate => all-trans-Octaprenyl diphosphate. trans,trans-Farnesyl diphosphate + 5 Isopentenyl diphosphate <=> all-trans-Octaprenyl diphosphate + 5 Diphosphate (R09248, EC 2.5.1.90). Catalysed by octaprenyl-diphosphate synthase: HWD60_11475.

This pathway is Terpenoid backbone biosynthesis - Defluviicoccus sp. SSA4.
KEGG pathway dex00900
Class: Metabolism > Metabolism of terpenoids and polyketides

Terpenoids, also known as isoprenoids, are a large class of natural products consisting of isoprene (C5) units. There are two biosynthetic pathways, the mevalonate pathway and the non-mevalonate pathway or the MEP/DOXP pathway, for the terpenoid building blocks: isopentenyl diphosphate (IPP) and dimethylallyl diphosphate (DMAPP). The action of prenyltransferases then generates higher-order building blocks: geranyl diphosphate (GPP), farsenyl diphosphate (FPP), and geranylgeranyl diphosphate (GGPP), which are the precursors of monoterpenoids (C10), sesquiterpenoids (C15), and diterpenoids (C20), respectively. Condensation of these building blocks gives rise to the precursors of sterols (C30) and carotenoids (C40). The MEP/DOXP pathway is absent in higher animals and fungi, but in green plants the MEP/DOXP and mevalonate pathways co-exist in separate cellular compartments. The MEP/DOXP pathway, operating in the plastids, is responsible for the formation of essential oil monoterpenes and linalyl acetate, some sesquiterpenes, diterpenes, and carotenoids and phytol. The mevalonate pathway, operating in the cytosol, gives rise to triterpenes, sterols, and most sesquiterpenes.
